MapMan bin: RNA processing > organelle machineries
Species: Ostreococcus lucimarinus
Database: MapMan bin assignment (Mercator4 X4, Ensembl Plants 39)
Identifier: 16.10
Parent bin: RNA processing
Child terms with annotated genes: RNA processing > organelle machineries > RNA splicing (3); RNA processing > organelle machineries > ribonuclease activities (8); RNA processing > organelle machineries > RNA modification (3)

RNA processing > organelle machineries > RNA splicing (3):
OSTLU_50709, OSTLU_8400, TPR2

RNA processing > organelle machineries > ribonuclease activities (8):
- OSTLU_12216 (predicted protein)
- OSTLU_2686 (hypothetical protein)
- OSTLU_2719 (predicted protein)
- OSTLU_34347 (predicted protein)
- OSTLU_34816 (predicted protein)
- OSTLU_43121 (hypothetical protein)
- OSTLU_43341 (hypothetical protein)
- OSTLU_93021 (hypothetical protein)

RNA processing > organelle machineries > RNA modification (3):
- OSTLU_17350 (hypothetical protein)
- OSTLU_37349 (hypothetical protein)
- OSTLU_43910 (hypothetical protein)
